MapMan bin: Plant reproduction > flowering > photoperiod pathway > transcriptional co-activator (FBH)
Species: Solanum lycopersicum
Database: MapMan bin assignment (MapMan store resource 539)
Identifier: 28.1.1.2
Parent bin: Plant reproduction > flowering > photoperiod pathway

Genes assigned to this bin (4):
LOC101246034, BHLH95, LOC101263275, LOC101265165
